A KEGG organism pathway
Organism: Streptomyces incarnatus (Prokaryotes > Bacteria > Actinomycetota > Streptomyces)
Genes are placed on KEGG's reference pathway by orthology. The organism may not use every step.

Reaction sequence 1
(1) Sulfate <=> Adenylyl sulfate. ATP + Sulfate <=> Diphosphate + Adenylyl sulfate (R00529, EC 2.7.7.4). Catalysed by sulfate adenylyltransferase subunit 1: ABB07_07865; sulfate adenylyltransferase subunit 2: ABB07_07860.
(2) Adenylyl sulfate => 3'-Phosphoadenylyl sulfate. ATP + Adenylyl sulfate <=> ADP + 3'-Phosphoadenylyl sulfate (R00509, EC 2.7.1.25). Catalysed by adenylylsulfate kinase: ABB07_07855.
(3) 3'-Phosphoadenylyl sulfate => Sulfite. Thioredoxin + 3'-Phosphoadenylyl sulfate <=> Thioredoxin disulfide + Sulfite + Adenosine 3',5'-bisphosphate (R02021, EC 1.8.4.8). Catalysed by phosphoadenosine phosphosulfate reductase: ABB07_07850.
(4) Sulfite <=> Hydrogen sulfide. Hydrogen sulfide + 3 NADP+ + 3 H2O <=> Sulfite + 3 NADPH + 3 H+ (R00858, EC 1.8.1.2). Catalysed by sulfite reductase (NADPH) flavoprotein alpha-component: ABB07_01365. Alternatively: Hydrogen sulfide + 6 Oxidized ferredoxin + 3 H2O <=> Sulfite + 6 Reduced ferredoxin + 6 H+ (R00859, EC 1.8.7.1). Catalysed by sulfite reductase (ferredoxin): ABB07_07840.

Further reactions
  O-Succinyl-L-homoserine + Hydrogen sulfide => Succinate + L-Homocysteine. O-Succinyl-L-homoserine + Hydrogen sulfide <=> L-Homocysteine + Succinate (R01288, EC 2.5.1.48). Catalysed by cystathionine gamma-synthase: ABB07_14215, ABB07_39640.
  Thiosulfate => Sulfite. Thiosulfate + Cyanide ion <=> Sulfite + Thiocyanate (R01931, EC 2.8.1.1). Catalysed by thiosulfate/3-mercaptopyruvate sulfurtransferase: ABB07_09485, ABB07_20405.
  Taurine => Sulfite. Taurine + 2-Oxoglutarate + Oxygen <=> Sulfite + Aminoacetaldehyde + Succinate + CO2 (R05320, EC 1.14.11.17). Catalysed by taurine dioxygenase: ABB07_24040.
  Alkanesulfonate => Sulfite. Alkanesulfonate + Reduced FMN + Oxygen <=> Aldehyde + FMN + Sulfite + H2O (R07210, EC 1.14.14.5). Catalysed by FMN reductase: ABB07_16625, ABB07_34735; alkanesulfonate monooxygenase: ABB07_34745.
  Dimethyl sulfone => Methanesulfonic acid. Dimethyl sulfone + 2 Reduced FMN + 2 Oxygen <=> Methanesulfonic acid + Formaldehyde + 2 FMN + 2 H2O (R10203, EC 1.14.14.35). Catalysed by dimethylsulfone monooxygenase: ABB07_34725.
  Methanesulfonic acid => Sulfite. Methanesulfonic acid + Reduced FMN + Oxygen <=> FMN + Sulfite + H2O + Formaldehyde (R10206, EC 1.14.14.34, 1.14.14.5). Catalysed by FMN reductase: ABB07_16625, ABB07_34735; alkanesulfonate monooxygenase: ABB07_34745.

Other genes on the map
  ABB07_01200: aliphatic sulfonate ABC transporter substrate-binding protein [K15553]
  ABB07_04550: ABC transporter substrate-binding protein [K15553]
  ABB07_07875: sulfate ABC transporter substrate-binding protein [K15553]
  ABB07_09735: nitrate ABC transporter substrate-binding protein [K15553]
  ABB07_16050: ABC transporter substrate-binding protein [K15553]
  ABB07_25015: ABC transporter substrate-binding protein [K15553]
  ABB07_01210: ABC transporter permease [K15554]
  ABB07_04545: ABC transporter permease [K15554]
  ABB07_07885: sulfate ABC transporter permease [K15554]
  ABB07_09740: ABC transporter permease [K15554]
  ABB07_16055: ABC transporter permease [K15554]
  ABB07_25010: ABC transporter permease [K15554]
  ABB07_01205: sulfonate ABC transporter ATP-binding protein [K15555; EC 7.6.2.14]
  ABB07_04540: mannosyltransferase [K15555; EC 7.6.2.14]
  ABB07_07880: sulfate ABC transporter ATP-binding protein [K15555; EC 7.6.2.14]
  ABB07_09745: mannosyltransferase [K15555; EC 7.6.2.14]
  ABB07_16060: ABC transporter ATP-binding protein [K15555; EC 7.6.2.14]
  ABB07_25005: sulfonate ABC transporter ATP-binding protein [K15555; EC 7.6.2.14]

Name of this pathway: Sulfur metabolism - Streptomyces incarnatus
KEGG pathway sinn00920
Class: Metabolism > Energy metabolism

Modules complete in this genome
  Assimilatory sulfate reduction, sulfate => H2S (M00176)
